Siroheme biosynthesis in Candidatus Thiodiazotropha endoloripes

Class: Porphyrin-containing compound metabolism. Proteins placed by automatic annotation (unreviewed entries).

Sub-pathway: precorrin-2 from uroporphyrinogen III
Step 1 of 1: uroporphyrinogen-III C-methyltransferase (EC 2.1.1.107); sirohydrochlorin ferrochelatase (EC 4.99.1.4); precorrin-2 dehydrogenase (EC 1.3.1.76). Genes: cysG (A3196_08185, A0A1E2UQH0)
  uroporphyrinogen III + 2 S-adenosyl-L-methionine = precorrin-2 + 2 S-adenosyl-L-homocysteine + H(+) [RHEA:32459]
  siroheme + 2 H(+) = sirohydrochlorin + Fe(2+) [RHEA:24360]
  precorrin-2 + NAD(+) = sirohydrochlorin + NADH + 2 H(+) [RHEA:15613]
